Fatty acid beta-oxidation in Thyridium curvatum

Class: Lipid metabolism. Proteins placed by automatic annotation (unreviewed entries).

Other members. Genes: E0L32_010047 (A0A507AVZ3), E0L32_006254 (A0A507B880), E0L32_002992 (A0A507BL52)
